Carbohydrate-active enzymes of one genome, by CAZy family (JGI protein ids).
Glycoside Hydrolases (GH) in 104 proteins; GlycosylTransferases (GT) in 85 proteins; Carbohydrate Esterases (CE) in 4 proteins; Auxiliary Activitys (AA) in 25 proteins; Carbohydrate-Binding Modules (CBM) in 19 proteins

GH1 (1): 32614
GH2 (3): 478367; 462152; 496994
GH3 (4): 421684; 446305; 468422; 433487
GH5 (7): 453886; 506115; 448405; 453177; 456787; 447259; 391137
GH12 (1): 466077
GH13 (13): 460748; 24372; 482780; 462347; 477201; 464099; 438474; 477996; 484612; 436374; 424734; 477395; 481979
GH13+GH133 (1): 456608
GH15 (1): 462141
GH16 (3): 174416; 459281; 383669
GH17 (3): 451725; 286131; 474260
GH18 (4): 44115; 469395; 455331; 382583
GH18+CBM19 (1): 442055
GH27 (2): 304538; 466244
GH31 (7): 339373; 239208; 465298; 381356; 436266; 485721; 447499
GH32 (3): 468369; 447283; 465221
GH32+CBM38 (5): 339302; 309613; 446082; 466548; 465240
GH32+CBM38+CBM38+GH32+GH32 (1): 476514
GH33 (1): 437427
GH35 (1): 443462
GH36 (7): 458591; 499389; 469378; 232841; 481176; 437244; 231201
GH37 (1): 459382
GH38 (1): 448467
GH47 (4): 179867; 434316; 465858; 454476
GH49 (1): 466800
GH63 (1): 385405
GH65 (1): 490078
GH71 (1): 437499
GH72 (3): 466137; 500979; 461455
GH76 (4): 232899; 465781; 469684; 423931
GH81 (2): 463473; 381975
GH85 (1): 454173
GH89 (1): 482079
GH93 (1): 485985
GH114 (1): 115607
GH125 (1): 382241
GH132 (2): 391207; 457865
GH172 (4): 469944; 394053; 467034; 446462
GHnc (2): 446236; 480135
GT1 (5): 460842; 480963; 462951; 413307; 423477
GT2 (9): 388202; 453497; 458280; 411104; 82258; 386966; 453501; 384410; 204267
GT3 (1): 459156
GT4 (5): 381965; 475048; 497660; 457398; 481416
GT8 (5): 499401; 505744; 448882; 386316; 435464
GT8+GT64 (1): 459009
GT15 (7): 465401; 394364; 386935; 392225; 438302; 448861; 134233
GT20 (3): 503096; 407761; 452275
GT21 (1): 414572
GT22 (4): 448398; 141060; 455152; 463053
GT24 (1): 433084
GT25 (1): 500399
GT32 (5): 459269; 456442; 458125; 221459; 482455
GT33 (1): 455367
GT34 (5): 456426; 460691; 456428; 456421; 446651
GT35 (1): 450652
GT39 (3): 460208; 388411; 488758
GT41 (1): 453362
GT48 (1): 68677
GT50 (1): 464810
GT57 (2): 456709; 449562
GT58 (1): 479676
GT59 (1): 464117
GT62 (3): 461931; 478500; 446629
GT66 (1): 450917
GT69 (1): 480953
GT76 (1): 465569
GT90 (1): 467979
GTnc (12): 254941; 458686; 392762; 339316; 466052; 255486; 389131; 446614; 462810; 467167; 462812; 466781
CE4 (3): 205376; 439534; 463185
AA1 (10): 441478; 44489; 467858; 34119; 387896; 491640; 391412; 393557; 441477; 479744
AA2 (2): 449346; 464209
AA3 (6): 446308; 438646; 66339; 467554; 466732; 469530
AA6 (3): 381670; 447903; 447905
AA9 (1): 263119
AA9+CBM1 (1): 333319
CBM18+CBM18+CBM18+AA5 (1): 155769
CBM18+CBM18+CE4 (1): 381771
CBM18+GH16 (1): 447856
CBM21 (1): 440283
CBM32 (1): 446486
CBM32+CBM32+AA5 (1): 107784
CBM48 (3): 450688; 390629; 433190
CBM48+GH13 (1): 390918
CBM50 (1): 446918

Name of this entry: Lipomyces tetrasporus NRRL Y-8875 v1.0 (Liptetra1).